One subsystem of Gut microbiome atlas model msp_1823, a genome-scale metabolic model of unclassified Sutterella (metagenomic species pangenome msp_1823): 8 reactions.
The model file names no subsystems; reactions are grouped by the subsystem or pathway that their identifiers have in BiGG, VMH, KEGG or MetaCyc, so a group may be only a fragment of its pathway.

1. L-Histidinol-phosphate phosphohydrolase, EC 3.1.3.15
   H2O + L-histidinol-phosphate -> Phosphate + H+ + L-Histidinol  (cytosol)

2. 5-Amino-2-oxopentanoate:2-oxoglutarate aminotransferase, EC 2.6.1.9
   2-Oxoglutarate + L-histidinol-phosphate <-> L-Glutamate + imidazole acetol-phosphate  (cytosol)

3. Imidazole acetaldehyde:NAD+ oxidoreductase, EC 1.2.1.3
   H2O + NAD + Imidazole acetaldehyde -> NADH + 2 H+ + 4-Imidazoleacetate  (cytosol)

4. L-Histidine:beta-alanine ligase (AMP-forming), EC 6.3.2.11
   ATP + beta-Alanine + L-Histidine -> PPi + AMP + Carnosine  (cytosol)

5. Nalpha-(beta-alanyl)-L-histidine hydrolase, EC 3.4.13.3, 3.4.13.20
   H2O + Carnosine <-> beta-Alanine + L-Histidine  (cytosol)

6. N(pai)-Methyl-L-histidine:beta-alanine ligase (AMP-forming), EC 3.4.13.20, 6.3.2.11
   ATP + beta-Alanine + 1-Methylhistidine -> PPi + AMP + Anserine  (cytosol)

7. beta-Alanyl-N(pai)-methyl-L-histidine hydrolase, EC 3.4.13.5, 3.4.13.20
   H2O + Anserine <-> beta-Alanine + 1-Methylhistidine  (cytosol)

8. L-Histidine ammonia-lyase, EC 4.3.1.3
   L-Histidine <-> NH3 + Urocanate  (cytosol)

Subsystem: Histidine metabolism